# Valine, leucine and isoleucine biosynthesis - Microbacterium arborescens
KEGG pathway mark00290
Organism: Microbacterium arborescens (Prokaryotes > Bacteria > Actinomycetota > Microbacterium)
Projected from a reference pathway through KEGG orthologs, so not all of it need apply to this organism.
Class: Metabolism > Amino acid metabolism

## Valine/isoleucine biosynthesis, pyruvate => valine / 2-oxobutanoate => isoleucine (module M00019, complete in this genome)
Step 1: Pyruvate => (S)-2-Acetolactate. (S)-2-Acetolactate + CO2 <=> 2 Pyruvate (R00226, EC 2.2.1.6). Catalysed by acetolactate synthase I/II/III large subunit: QUC20_07175, QUC20_03110; acetolactate synthase I/III small subunit: ilvN (QUC20_07180).
Step 2: (S)-2-Acetolactate <=> 3-Hydroxy-3-methyl-2-oxobutanoic acid (R05071, EC 1.1.1.86). Catalysed by ketol-acid reductoisomerase: ilvC (QUC20_07185).
Step 3: 3-Hydroxy-3-methyl-2-oxobutanoic acid <=> (R)-2,3-Dihydroxy-3-methylbutanoate. (R)-2,3-Dihydroxy-3-methylbutanoate + NADP+ <=> 3-Hydroxy-3-methyl-2-oxobutanoic acid + NADPH + H+ (R04440, EC 1.1.1.86). Catalysed by ketol-acid reductoisomerase: ilvC.
  Alternative to steps 2-3: (S)-2-Acetolactate => (R)-2,3-Dihydroxy-3-methylbutanoate. (R)-2,3-Dihydroxy-3-methylbutanoate + NADP+ <=> (S)-2-Acetolactate + NADPH + H+ (R04439, EC 1.1.1.86). Catalysed by ketol-acid reductoisomerase: ilvC.
Step 4: (R)-2,3-Dihydroxy-3-methylbutanoate => 3-Methyl-2-oxobutanoic acid. (R)-2,3-Dihydroxy-3-methylbutanoate <=> 3-Methyl-2-oxobutanoic acid + H2O (R04441, EC 4.2.1.9). Catalysed by dihydroxy-acid dehydratase: ilvD (QUC20_07170).
Step 5: 3-Methyl-2-oxobutanoic acid => L-Valine. L-Valine + 2-Oxoglutarate <=> 3-Methyl-2-oxobutanoic acid + L-Glutamate (R01214, EC 2.6.1.42). Catalysed by branched-chain amino acid aminotransferase: QUC20_07225.
Step 6: New starting compound: 2-Oxobutanoate => (S)-2-Aceto-2-hydroxybutanoate. Pyruvate + 2-Oxobutanoate <=> (S)-2-Aceto-2-hydroxybutanoate + CO2 (R08648, EC 2.2.1.6). Catalysed by acetolactate synthase I/II/III large subunit: QUC20_07175, QUC20_03110; acetolactate synthase I/III small subunit: ilvN.
Step 7: (S)-2-Aceto-2-hydroxybutanoate <=> (R)-3-Hydroxy-3-methyl-2-oxopentanoate (R05069, EC 1.1.1.86). Catalysed by ketol-acid reductoisomerase: ilvC.
Step 8: (R)-3-Hydroxy-3-methyl-2-oxopentanoate <=> (R)-2,3-Dihydroxy-3-methylpentanoate. (R)-2,3-Dihydroxy-3-methylpentanoate + NADP+ <=> (R)-3-Hydroxy-3-methyl-2-oxopentanoate + NADPH + H+ (R05068, EC 1.1.1.86). Catalysed by ketol-acid reductoisomerase: ilvC.
Step 9: (R)-2,3-Dihydroxy-3-methylpentanoate => (S)-3-Methyl-2-oxopentanoic acid. (R)-2,3-Dihydroxy-3-methylpentanoate <=> (S)-3-Methyl-2-oxopentanoic acid + H2O (R05070, EC 4.2.1.9). Catalysed by dihydroxy-acid dehydratase: ilvD.
Step 10: (S)-3-Methyl-2-oxopentanoic acid => L-Isoleucine. L-Isoleucine + 2-Oxoglutarate <=> (S)-3-Methyl-2-oxopentanoic acid + L-Glutamate (R02199, EC 2.6.1.42). Catalysed by branched-chain amino acid aminotransferase: QUC20_07225.

## Leucine biosynthesis, 2-oxoisovalerate => 2-oxoisocaproate (module M00432, complete in this genome)
Step 1: 3-Methyl-2-oxobutanoic acid + Acetyl-CoA => alpha-Isopropylmalate. alpha-Isopropylmalate + CoA <=> Acetyl-CoA + 3-Methyl-2-oxobutanoic acid + H2O (R01213, EC 2.3.3.13). Catalysed by 2-isopropylmalate synthase: leuA (QUC20_08325).
Step 2: alpha-Isopropylmalate <=> (2R,3S)-3-Isopropylmalate. alpha-Isopropylmalate <=> 2-Isopropylmaleate + H2O (R03968, EC 4.2.1.33). Catalysed by 3-isopropylmalate/(R)-2-methylmalate dehydratase large subunit: leuC (QUC20_07350); 3-isopropylmalate/(R)-2-methylmalate dehydratase small subunit: leuD (QUC20_07355). Then: (2R,3S)-3-Isopropylmalate <=> 2-Isopropylmaleate + H2O (R04001, EC 4.2.1.33). Catalysed by 3-isopropylmalate/(R)-2-methylmalate dehydratase large subunit: leuC; 3-isopropylmalate/(R)-2-methylmalate dehydratase small subunit: leuD.
Step 3: (2R,3S)-3-Isopropylmalate => 4-Methyl-2-oxopentanoate. (2R,3S)-3-Isopropylmalate + NAD+ <=> (2S)-2-Isopropyl-3-oxosuccinate + NADH + H+ (R04426, EC 1.1.1.85). Catalysed by 3-isopropylmalate dehydrogenase: QUC20_07220. Then: 4-Methyl-2-oxopentanoate + CO2 <=> (2S)-2-Isopropyl-3-oxosuccinate (R01652). Non-enzymatic.

## Isoleucine biosynthesis, pyruvate => 2-oxobutanoate (module M00535, partly present)
Step 1: Pyruvate => (R)-2-Methylmalate. Reaction R07399. No gene is listed for this step.
Step 2: (R)-2-Methylmalate => 2-Methylmaleate. (R)-2-Methylmalate <=> 2-Methylmaleate + H2O (R03896, EC 4.2.1.35). Catalysed by 3-isopropylmalate/(R)-2-methylmalate dehydratase large subunit: leuC; 3-isopropylmalate/(R)-2-methylmalate dehydratase small subunit: leuD.
Step 3: 2-Methylmaleate => D-erythro-3-Methylmalate. 2-Methylmaleate + H2O <=> D-erythro-3-Methylmalate (R03898, EC 4.2.1.35). Catalysed by 3-isopropylmalate/(R)-2-methylmalate dehydratase large subunit: leuC; 3-isopropylmalate/(R)-2-methylmalate dehydratase small subunit: leuD.
Step 4: D-erythro-3-Methylmalate => 2-Oxobutanoate. 2-Oxobutanoate + CO2 + NADH + H+ <=> D-erythro-3-Methylmalate + NAD+ (R00994, EC 1.1.1.85). Catalysed by 3-isopropylmalate dehydrogenase: QUC20_07220.

## Further reactions
  L-Threonine => 2-Oxobutanoate. L-Threonine <=> 2-Oxobutanoate + Ammonia (R00996, EC 4.3.1.19). Catalysed by threonine dehydratase: ilvA (QUC20_09195).
  3-Methyl-2-oxobutanoic acid <=> L-Valine. L-Valine + Pyruvate <=> 3-Methyl-2-oxobutanoic acid + L-Alanine (R01215, EC 2.6.1.66). Catalysed by alanine-synthesizing transaminase: QUC20_11880.
  3-Methyl-2-oxobutanoic acid => L-Valine. L-Valine + H2O + NAD+ <=> 3-Methyl-2-oxobutanoic acid + Ammonia + NADH + H+ (R01434, EC 1.4.1.9). Catalysed by leucine dehydrogenase: QUC20_09850.
  (S)-3-Methyl-2-oxopentanoic acid => L-Isoleucine. L-Isoleucine + NAD+ + H2O <=> (S)-3-Methyl-2-oxopentanoic acid + Ammonia + NADH + H+ (R02196, EC 1.4.1.9). Catalysed by leucine dehydrogenase: QUC20_09850.
  L-Leucine <=> 4-Methyl-2-oxopentanoate. L-Leucine + H2O + NAD+ <=> 4-Methyl-2-oxopentanoate + Ammonia + NADH + H+ (R01088, EC 1.4.1.9). Catalysed by leucine dehydrogenase: QUC20_09850.
  L-Leucine <=> 4-Methyl-2-oxopentanoate. L-Leucine + 2-Oxoglutarate <=> 4-Methyl-2-oxopentanoate + L-Glutamate (R01090, EC 2.6.1.42). Catalysed by branched-chain amino acid aminotransferase: QUC20_07225.

## Modules complete in this genome
  Valine/isoleucine biosynthesis, pyruvate => valine / 2-oxobutanoate => isoleucine (M00019)
  Isoleucine biosynthesis, threonine => 2-oxobutanoate => isoleucine (M00570)
  Leucine biosynthesis, 2-oxoisovalerate => 2-oxoisocaproate (M00432)
